Ectoine biosynthesis in Actinokineospora bangkokensis

Class: Amine and polyamine biosynthesis. Proteins placed by automatic annotation (unreviewed entries).

Sub-pathway: L-ectoine from L-aspartate 4-semialdehyde
Step 3 of 3: ectoine synthase (EC 4.2.1.108). Genes: BJP25_05825 (A0A1Q9LC42)
  (2S)-4-acetamido-2-aminobutanoate = L-ectoine + H2O [RHEA:17281]
